AGORA2 Collinsella aerofaciens ERR2230090: Pyrimidine catabolism
Organism: Collinsella aerofaciens ERR2230090
5 reactions and 4 genes.

1. DCMP Deaminase, EC 3.5.4.12
   dCMP + H2O + H+ <=> dUMP + Ammonium  (cytosol)
   Genes: ERR2230090.contigs.RAST.CDS.1996

2. Dihydropyrimidinase (5, 6-Dihydrouracil), EC 3.5.2.2
   5,6-dihydrouracil + H2O => N-carbamoyl-beta-alaninate + H+  (cytosol)
   Genes: ERR2230090.contigs.RAST.CDS.830

3. Dihydropyrimidinase (Dihydrothymine), EC 3.5.2.2
   5,6-dihydrothymine + H2O => 3-Ureidoisobutyrate + H+  (cytosol)
   Genes: ERR2230090.contigs.RAST.CDS.830

4. DUTP Diphosphatase, EC 3.6.1.-, 3.6.1.23, 3.6.1.9
   dUTP + H2O => dUMP + H+ + Diphosphate  (cytosol)
   Genes: ERR2230090.contigs.RAST.CDS.1612

5. P1,P4-Bis(5-nucleosyl)-tetraphosphate nucleotidohydrolase, EC 3.6.1.17
   H2O + P1,P4-Bis(5-uridyl) tetraphosphate; UppppU <=> 2 H+ + UMP + UTP  (cytosol)
   Genes: ERR2230090.contigs.RAST.CDS.596